One subsystem of 730.57 (emmamglass/PATHGENN), a genome-scale metabolic model of Pseudactinobacillus ducreyi: 7 reactions and 17 genes.
The model file names no subsystems; reactions are grouped by the subsystem or pathway that their identifiers have in BiGG, VMH, KEGG or MetaCyc, so a group may be only a fragment of its pathway.
Identifiers like rpe:RPE_1761 are KEGG genes, often of other species, which seem to stand in for this genome's matching genes.

1. ATP:selenate adenylyltransferase, EC 2.7.7.4
   Selenate + ATP <-> PPi + Adenylylselenate  (cytosol)
   Genes: rpe:RPE_1761 or sno:Snov_3279 or nio:NITINOP_1277 or cck:Ccar_10415 or cad:Curi_c25190 or tmo:TMO_0687 or vvu:VV1_0725

2. Hydrogen selenide:NADP+ oxidoreductase, EC 1.8.1.-, 1.8.1.9
   Selenite + 3 NADPH + 4 H+ <-> Selenide + 3 H2O + 3 NADP  (cytosol)
   Genes: sali:L593_11230 or mmin:MMIN_38450 or hdu:HD_0333 or haly:HYG82_07210

3. Selenide,Water Dikinase, EC 2.7.9.3
   H2O + ATP + Selenide <-> Selenophosphate + Phosphate + AMP + H+  (cytosol)
   Genes: apor:DDU33_06660 or hdu:HD_0577 or spiz:GJ672_01335

4. Selenocysteine synthase, EC 2.9.1.1
   L-Seryl-tRNA(Sec) + Selenophosphate <-> L-Selenocysteinyl-tRNA(Sec) + Phosphate + 2 H+  (cytosol)
   Genes: hdu:HD_1994

5. methaneselenol:NADP+ oxidoreductase, EC 1.8.1.9
   Methylselenic acid + 2 NADPH + 3 H+ <-> Methaneselenol + 2 H2O + 2 NADP  (cytosol)
   Genes: sali:L593_11230 or mmin:MMIN_38450 or hdu:HD_0333 or haly:HYG82_07210

6. Selenomethionine methanethiol-lyase (deaminating), EC 4.4.1.1, 4.4.1.11
   Selenomethionine + H2O <-> Methaneselenol + NH3 + 2-Oxobutyrate  (cytosol)
   Genes: cbi:CLJ_B0032

7. 5-methyltetrahydropteroyltri-L-glutamate:L-selenohomocysteine Se-methyltransferase, EC 2.1.1.13, 2.1.1.14
   5-Methyltetrahydropteroyltri-L-glutamate + Selenohomocysteine <-> Tetrahydropteroyltri-L-glutamate + Selenomethionine  (cytosol)
   Genes: daa:AKL17_2636

Genes: rpe:RPE_1761, sno:Snov_3279, nio:NITINOP_1277, cck:Ccar_10415, cad:Curi_c25190, tmo:TMO_0687, vvu:VV1_0725, sali:L593_11230, mmin:MMIN_38450, hdu:HD_0333, haly:HYG82_07210, apor:DDU33_06660, hdu:HD_0577, spiz:GJ672_01335, hdu:HD_1994, cbi:CLJ_B0032, daa:AKL17_2636

Subsystem: Selenocompound metabolism